Aeromonas_bestiarum_S24_bc24_testmultiplegenomes (TheMEMOLab/SalmonMicrobialGenomeAtlas_SMGA): Glycerophospholipid metabolism
Organism: Aeromonas bestiarum
5 reactions and 5 genes.
The model file names no subsystems; reactions are grouped by the subsystem or pathway that their identifiers have in BiGG, VMH, KEGG or MetaCyc, so a group may be only a fragment of its pathway.

1. sn Glycero 3 phosphocholine glycerophosphohydrolase (R_rxn00758), EC 3.1.4.2, 3.1.4.46
   H2O + Sn-Glycero-3-phosphocholine -> H+ + Glycerol 3-phosphate + Choline  (cytosol)
   Genes: Aeromonas_bestiarum_S24_bc24__testmultiplegenomes.RAST.CDS.1787

2. sn Glycerol 3 phosphate NAD plus 2 oxidoreductase (R_rxn00611), EC 1.1.1.8, 1.1.1.94
   Nicotinamide adenine dinucleotide + Glycerol 3-phosphate <-> H+ + Nicotinamide adenine dinucleotide - reduced + Dihydroxyacetone phosphate  (cytosol)
   Genes: Aeromonas_bestiarum_S24_bc24__testmultiplegenomes.RAST.CDS.404

3. sn Glycerol 3 phosphate NADP plus 2 oxidoreductase (R_rxn00612), EC 1.1.1.94
   Nicotinamide adenine dinucleotide phosphate + Glycerol 3-phosphate <-> H+ + Nicotinamide adenine dinucleotide phosphate - reduced + Dihydroxyacetone phosphate  (cytosol)
   Genes: Aeromonas_bestiarum_S24_bc24__testmultiplegenomes.RAST.CDS.404

4. sn Glycerol 3 phosphate acceptor 2 oxidoreductase (R_rxn00616), EC 1.1.5.3, 1.1.99.5
   H+ + Flavin adenine dinucleotide oxidized + Glycerol 3-phosphate <-> Flavin adenine dinucleotide reduced + Dihydroxyacetone phosphate  (cytosol)
   Genes: Aeromonas_bestiarum_S24_bc24__testmultiplegenomes.RAST.CDS.2677 or Aeromonas_bestiarum_S24_bc24__testmultiplegenomes.RAST.CDS.2676 or Aeromonas_bestiarum_S24_bc24__testmultiplegenomes.RAST.CDS.3402

5. sn Glycero 3 phosphoethanolamine glycerophosphohydrolase (R_rxn01073), EC 3.1.4.2, 3.1.4.46
   H2O + Sn-Glycero-3-phosphoethanolamine -> H+ + Glycerol 3-phosphate + Ethanolamine  (cytosol)
   Genes: Aeromonas_bestiarum_S24_bc24__testmultiplegenomes.RAST.CDS.1787